A KEGG organism pathway
Organism: Diuraphis noxia (Russian wheat aphid) (Eukaryotes > Animals > Insects > other Insecta)
Derived from the reference map by orthology, which does not show that the pathway is active here.

Interactions and regulation (reference wiring, genes placed by orthology):
  Hrs binds TSG101.
  Tnpo-SR binds 107163498 [CPSF6_7].
  107163498 [CPSF6_7] binds Tnpo-SR.
  Ran binds emb.
  Cdk9 phosphorylates NELF-B group (NELF-B, TH1, 107165314 [WHSC2], 107162628 [RDBP]) and spt4/Spt5/107173937 [SUPT5H].

Genes:
  futsch (107162489): microtubule-associated protein futsch [K10429]
  BicD (107165140): protein bicaudal D [K18739]
  fal (107165526): deoxynucleoside triphosphate triphosphohydrolase SAMHD1 [K22544; EC 3.1.5.-]
  107173247: peptidyl-prolyl cis-trans isomerase NIMA-interacting 1-like [K09578; EC 5.2.1.8]
  Snr1 (107172958): LOW QUALITY PROTEIN: SWI/SNF-related matrix-associated actin-dependent regulator of chromatin subfamily B member 1 [K11648]
  107163498: cleavage and polyadenylation specificity factor subunit CG7185 isoform X1 [K14398]
  Tnpo-SR (107173171): transportin-3 [K15436]
  Nup358 (107164477): E3 SUMO-protein ligase RanBP2 [K12172; EC 2.3.2.-]
  107172898: nuclear pore complex protein Nup153 [K14296]
  nej (107172505): histone acetyltransferase p300-like [K04498; EC 2.3.1.48]
  107173067: CREB-binding protein-like [K04498; EC 2.3.1.48]
  107163860: histone acetyltransferase KAT2B [K06062; EC 2.3.1.48]
  107173811: histone acetyltransferase KAT2B-like [K06062; EC 2.3.1.48]
  Cdk9 (107162828): cyclin-dependent kinase 9 [K02211; EC 2.7.11.22, 2.7.11.23]
  CycT (107173643): cyclin-T1-like [K15188]
  Su(Tpl) (107162026): RNA polymerase II elongation factor ELL [K15183]
  107172293: transcription initiation factor TFIID subunit 3-like [K15187]
  107165314: negative elongation factor A [K15179]
  NELF-B (107162042): negative elongation factor B [K15180]
  TH1 (107162253): negative elongation factor D [K15181]
  107162628: negative elongation factor E [K15182]
  spt4 (107173591): transcription elongation factor SPT4 [K15171]
  107173937: transcription elongation factor SPT5-like isoform X1 [K15172]
  Spt5 (107173964): transcription elongation factor SPT5 isoform X1 [K15172]
  emb (107166895): exportin-1 [K14290]
  Ran (107163659): GTP-binding nuclear protein Ran [K07936]
  107162048: furin-like protease 1, isoforms 1/1-X/2 isoform X1 [K01349; EC 3.4.21.75]
  Hrs (107170148): hepatocyte growth factor-regulated tyrosine kinase substrate [K12182]
  TSG101 (107161884): tumor susceptibility gene 101 protein [K12183]
  Vps20 (107162035): charged multivesicular body protein 6 [K12195]
  shrb (107164397): charged multivesicular body protein 4b [K12194]
  107165148: charged multivesicular body protein 4c-like [K12194]
  107165159: charged multivesicular body protein 4b-like [K12194]
  ALiX (107163352): programmed cell death 6-interacting protein [K12200]
  Vps4 (107165365): vacuolar protein sorting-associated protein 4B [K12196]

The pathway described above: Viral life cycle - HIV-1 - Diuraphis noxia (Russian wheat aphid)
KEGG pathway dnx03250
Class: Genetic Information Processing > Information processing in viruses
